EMBL GEMs Marinitoga piezophila KA3: Anaplerotic Reactions
Organism: Marinitoga piezophila KA3
3 reactions and 3 genes.
The model file names no subsystems; reactions are grouped by the subsystem or pathway that their identifiers have in BiGG, VMH, KEGG or MetaCyc, so a group may be only a fragment of its pathway.

- H2O + Diphosphate → H+ + 2 Phosphate in the cytosol. Inorganic diphosphatase (EC 3.6.1.1), encoded by WP_014295774.1 or WP_014297381.1.
- H2O + Inorganic triphosphate → H+ + Phosphate + Diphosphate in the cytosol. Inorganic triphosphatase (EC 3.6.1.25), no gene assigned.
- ATP + Oxaloacetate → ADP + CO2 + Phosphoenolpyruvate in the cytosol. Phosphoenolpyruvate carboxykinase (EC 4.1.1.49), encoded by WP_014296822.1.

Genes: WP_014295774.1, WP_014297381.1, WP_014296822.1